Organism: Rattus norvegicus (translated from human by orthology)
Modification: phosphorylation
Evidence: text mining, prediction, high-throughput screens or automatic expansion of pathway diagrams; not curated as such by hand; the effect may be indirect

Proteins and sites reported downstream:
- Foxo1: Thr24 [REACH; PMID 21320536]

Upstream protein: A0A8I6AI85